A KEGG organism pathway
Organism: Aedes albopictus (Asian tiger mosquito) (Eukaryotes > Animals > Insects > Diptera)
Genes are placed on KEGG's reference pathway by orthology. The organism may not use every step.

[Genes]
* 109409303: lysosome-associated membrane glycoprotein 1 [K06528]
* 109419520: lysosome-associated membrane glycoprotein 1-like [K06528]
* 115258927: lysosome-associated membrane glycoprotein 1-like [K06528]
* Dg (109420851): uncharacterized protein LOC109420851 isoform X1 [K06265]
* zip (109406436): myosin heavy chain, non-muscle isoform X1 [K10352]
* 115258237: perlucin-like protein [K06563]

Name of this pathway: Virion - Lassa virus and SFTS virus - Aedes albopictus (Asian tiger mosquito)
KEGG pathway aalb03273
Class: Genetic Information Processing > Information processing in viruses
